ATCC31280 (hongzhonglu/AlphaGEM): Cyanoamino acid metabolism
Organism: Actinosynnema pretiosum
3 reactions and 3 genes.

1. (5-Glutamyl)-peptide:amino-acid 5-glutamyltransferase (rxn02791_c0), EC 2.3.2.2
   L-Glutamate + L-3-Cyanoalanine <=> H2O + gamma-Glutamyl-beta-cyanoalanine  (cytosol)
   Genes: 42197.4.peg.51 or 42197.4.peg.5412

2. gamma glutamyltranspeptidase family protein (rxn02792_c0), EC 2.3.2.2
   H+ + L-Glutamate + L-3-Cyanoalanine => H2O + CO2 + gamma-Glutamyl-3-aminopropiononitrile  (cytosol)
   Genes: 42197.4.peg.51 or 42197.4.peg.5412

3. (Z)-phenylacetaldehyde-oxime hydro-lyase (rxn07454_c0), EC 4.99.1.7
   (Z)-Phenylacetaldehyde oxime <=> H2O + Benzyl cyanide  (cytosol)
   Genes: 42197.4.peg.6657

Genes: 42197.4.peg.51, 42197.4.peg.5412, 42197.4.peg.6657